ZNF516: predicted functional interactions
Reactome functional interaction network. Organism: Homo sapiens.

ZNF516 has a predicted functional interaction (classifier score) with CTBP1 (0.88), CTBP2 (0.94), KDM1A (0.93), KLF12 (0.95), KLF3 (0.92), KLF8 (0.91), L3MBTL3 (0.92), LCOR (0.88), LHX6 (0.91), MECOM (0.88), MED23 (0.91), PRDM16 (0.97), RCOR1 (0.88), RCOR3 (0.92), SFMBT1 (0.88), SP7 (0.93), TEAD1 (0.91), VSX1 (0.91), ZBTB21 (0.89), ZBTB38 (0.89), ZBTB7B (0.89), ZEB1 (0.91), ZKSCAN8 (0.89), ZNF160 (0.89), ZNF248 (0.89), ZNF320 (0.89), ZSCAN16 (0.89).